MapMan bin: Cell cycle organisation > DNA replication > maturation > auxiliary factor (JHS1/DNA2)
Species: Prasinoderma coloniale
Database: MapMan bin assignment (PLAZA 5.0)
Identifier: 13.2.4.4
Parent bin: Cell cycle organisation > DNA replication > maturation

Genes assigned to this bin (1):
- PRCOL_00002243
